Pathway: beta-Lactam resistance - Thermodesulfovibrio yellowstonii
KEGG pathway tye01501
Organism: Thermodesulfovibrio yellowstonii (Prokaryotes > Bacteria > Nitrospirota > Thermodesulfovibrio)
Genes are placed on KEGG's reference pathway by orthology. The organism may not use every step.
Class: Human Diseases > Drug resistance: antimicrobial

[Interactions and regulation (reference wiring, genes placed by orthology)]
beta-Lactam antibiotics inhibits THEYE_A1600 [mrcA]/THEYE_A1652 [mrcA]/THEYE_A1989 [mrcA], THEYE_A1845 [mrdA], THEYE_A1329 [ftsI] and the complex of THEYE_A1566 [acrA]/THEYE_A1618 [acrA] + THEYE_A0117 [tolC]/THEYE_A1568 [oprM]/THEYE_A1620 [oprM].
beta-Lactam antibiotics indirectly activates THEYE_A1335 [ampG].
THEYE_A1335 [ampG] indirectly activates THEYE_A1334 [nagZ].

[Genes]
THEYE_A1335: protein AmpG [K08218]
THEYE_A1334: beta-glucosidase [K01207; EC 3.2.1.52]
THEYE_A1566: acriflavine resistance protein A [K03585]
THEYE_A1618: acriflavine resistance protein A [K03585]
THEYE_A1568: outer membrane protein OprM [K18139]
THEYE_A1620: outer membrane protein OprM [K18139]
THEYE_A0117: outer membrane efflux protein [K12340]
THEYE_A1600: penicillin-binding protein 1 [K05366; EC 2.4.99.28, 3.4.16.4]
THEYE_A1652: penicillin-binding protein 1 [K05366; EC 2.4.99.28, 3.4.16.4]
THEYE_A1989: penicillin-binding protein 1 [K05366; EC 2.4.99.28, 3.4.16.4]
THEYE_A1845: penicillin-binding protein 2 [K05515; EC 3.4.16.4]
THEYE_A1329: stage V sporulation protein D [K03587; EC 3.4.16.4]
